One subsystem of EMBL GEMs Coraliomargarita akajimensis DSM 45221, a genome-scale metabolic model of Coraliomargarita akajimensis DSM 45221: 78 reactions and 67 genes.
The model file names no subsystems; reactions are grouped by the subsystem or pathway that their identifiers have in BiGG, VMH, KEGG or MetaCyc, so a group may be only a fragment of its pathway.

reaction | equation | compartment | EC | gene rule | PMID
2hh24dd hydratase | H2O + 2-Hydroxyhepta-2-4-dienedioate -> 2,4-Dihydroxyhept-2-enedioate | cytosol | - | WP_013042712.1 | -
2,4-dihydroxyhept-2-ene-1,7-dioic acid aldolase | 2,4-Dihydroxyhept-2-enedioate -> Pyruvate + Succinic semialdehyde | cytosol | 4.1.2.52 | - | -
2-dehydro-3-deoxy-6-phosphogalactonate aldolase | 2-Dehydro-3-deoxy-D-galactonate 6-phosphate <-> Glyceraldehyde 3-phosphate + Pyruvate | cytosol | 4.1.2.55 | WP_083777375.1 | -
Tagatose-bisphosphate aldolase | D-Tagatose 1,6-biphosphate <-> Dihydroxyacetone phosphate + Glyceraldehyde 3-phosphate | cytosol | 4.1.2.40 | - | -
Alkaline phosphatase | Dihydroxyacetone phosphate + H2O -> Dihydroxyacetone + Phosphate | cytosol | 3.1.3.2 | WP_013042670.1 | -
Glycerol-3-phosphate dehydrogenase (NADP) | Glycerol 3-phosphate + NADP+ <-> Dihydroxyacetone phosphate + H+ + NADPH | cytosol | 1.1.1.94 | WP_013043984.1 | -
3-(3-hydroxy-phenyl)propionate hydroxylase | 3-(3-hydroxy-phenyl)propionate + H+ + NADH + O2 -> 3-(2,3-Dihydroxyphenyl)propanoate + H2O + NAD+ | cytosol | 1.14.13.127 | WP_013043096.1 | -
2,3-dihydroxypheylpropionate 1,2-dioxygenase | 3-(2,3-Dihydroxyphenyl)propanoate + O2 -> H+ + 2-Hydroxy-6-oxonona-2,4-diene-1,9-dioate | cytosol | 1.13.11.16 | - | -
2-hydroxy-6-ketonona-2,4-dienedioic acid hydrolase | H2O + 2-Hydroxy-6-oxonona-2,4-diene-1,9-dioate -> H+ + 2-Oxopent-4-enoate + Succinate | cytosol | 3.7.1.14 | - | -
2-oxopent-4-enoate hydratase | H2O + 2-Oxopent-4-enoate -> 4-Hydroxy-2-oxopentanoate | cytosol | 4.2.1.80 | WP_013042712.1 | -
4-hydroxy-2-oxopentanoate aldolase | 4-Hydroxy-2-oxopentanoate -> Acetaldehyde + Pyruvate | cytosol | 4.1.3.39 | - | -
Propanoyl-CoA: succinate CoA-transferase | Propanoyl-CoA + Succinate -> Propionate (n-C3:0) + Succinyl-CoA | cytosol | 2.8.3.1 | WP_013042543.1 | -
Propionate kinase | ADP + Propanoyl phosphate <-> ATP + Propionate (n-C3:0) | cytosol | 2.7.2.15 | WP_013043171.1 | -
Methylmalonyl-CoA mutase | Succinyl-CoA -> (S)-Methylmalonyl-CoA | cytosol | - | WP_013042550.1 | -
Methylmalonyl-CoA decarboxylase | H+ + (S)-Methylmalonyl-CoA -> CO2 + Propanoyl-CoA | cytosol | 4.1.1.9 | - | -
Pyruvate synthase | 2-Oxobutanoate + CoA + Ferredoxin (oxidized form 4:2) <-> CO2 + H+ + Propanoyl-CoA + Ferredoxin (reduced form 4:2) | cytosol | - | - | -
Phosphate acetyltransferase | Phosphate + Propanoyl-CoA -> CoA + Propanoyl phosphate | cytosol | 2.3.1.8 | WP_013042793.1 or WP_013043170.1 | -
Methylmalonyl-CoA epimerase | (R)-Methylmalonyl-CoA <-> (S)-Methylmalonyl-CoA | cytosol | 5.1.99.1 | WP_013042548.1 | -
Methylmalonyl-CoA mutase | Succinyl-CoA -> (R)-Methylmalonyl-CoA | cytosol | 5.4.99.2 | WP_013042550.1 | -
5-dehydro-D-gluconate reductase | 5-Dehydro-D-gluconate + H+ + NADPH <-> D-Gluconate + NADP+ | cytosol | 1.1.1.69 | WP_013041978.1 | -
Arabinose-5-phosphate isomerase | D-Ribulose 5-phosphate <-> D-Arabinose 5-phosphate | cytosol | 5.3.1.13 | WP_013042016.1 or WP_013044089.1 | -
Alpha-amylase | 1,4-alpha-D-glucan -> Maltohexaose | cytosol | - | - | -
Amylomaltase (maltohexaose) | Maltose + Maltohexaose -> D-Glucose + Maltoheptaose | cytosol | 2.4.1.25 | WP_013042441.1 | -
Xylose isomerase | D-Glucose <-> D-Fructose | cytosol | 5.3.1.5 | WP_013043164.1 | -
Maltodextrin phosphorylase (maltoheptaose) | Maltoheptaose + Phosphate <-> D-Glucose 1-phosphate + Maltohexaose | cytosol | 2.4.1.1 | - | -
Maltodextrin phosphorylase (maltopentaose) | Maltopentaose + Phosphate <-> D-Glucose 1-phosphate + Maltotetraose | cytosol | 2.4.1.1 | - | -
Maltodextrin phosphorylase (maltohexaose) | Maltohexaose + Phosphate <-> D-Glucose 1-phosphate + Maltopentaose | cytosol | 2.4.1.1 | - | -
Phosphoglucomutase | D-Glucose 1-phosphate <-> D-Glucose 6-phosphate | cytosol | 5.4.2.5 | WP_013044684.1 or WP_041745563.1 or WP_083777423.1 | -
UDPglucose--hexose-1-phosphate uridylyltransferase | Alpha-D-Galactose 1-phosphate + UDPglucose <-> D-Glucose 1-phosphate + UDPgalactose | cytosol | 2.7.7.12 | - | -
UDPglucose 4-epimerase | UDPglucose <-> UDPgalactose | cytosol | 5.1.3.2 | WP_013042151.1 or WP_013043146.1 or WP_013043589.1 or WP_013044039.1 | -
Amylomaltase (maltopentaose) | Maltose + Maltopentaose -> D-Glucose + Maltohexaose | cytosol | 2.4.1.25 | WP_013042441.1 | -
Amylomaltase (maltotetraose) | Maltose + Maltotetraose -> D-Glucose + Maltopentaose | cytosol | 2.4.1.25 | WP_013042441.1 | -
Maltodextrin glucosidase (maltotetraose) | H2O + Maltotetraose -> D-Glucose + Maltotriose | cytosol | - | - | -
Amylomaltase (maltotriose) | Maltose + Maltotriose -> D-Glucose + Maltotetraose | cytosol | 2.4.1.25 | WP_013042441.1 | -
Maltodextrin glucosidase (maltotriose) | H2O + Maltotriose -> D-Glucose + Maltose | cytosol | 3.2.1.20 | - | -
Maltose trehalose isomerase | Trehalose <-> Maltose | cytosol | 5.4.99.16 | WP_013042517.1 | -
Alcohol dehydrogenase (glycerol) | D-Glyceraldehyde + H+ + NADH <-> Glycerol + NAD+ | cytosol | 1.1.1.72 | WP_013042638.1 | -
Glycerol kinase | ATP + Glycerol -> ADP + Glycerol 3-phosphate + H+ | cytosol | 2.7.1.30 | WP_013043962.1 | -
Altronate hydrolase | D-Altronate -> 2-Dehydro-3-deoxy-D-gluconate + H2O | cytosol | 4.2.1.7 | WP_013042466.1 | -
2-dehydro-3-deoxygluconokinase | 2-Dehydro-3-deoxy-D-gluconate + ATP -> 2-Dehydro-3-deoxy-D-gluconate 6-phosphate + ADP + H+ | cytosol | 2.7.1.45 | WP_013042864.1 | -
L-fucose isomerase | D Arabinose <-> D-Ribulose | cytosol | 5.3.1.3 | WP_013043779.1 | -
3,5-cyclic-nucleotide phosphodiesterase | H2O + Cyclic diguanosine monophosphate -> H+ + 5-Phosphoguanylyl(3->5)guanosine | cytosol | - | WP_013042398.1 or WP_013043103.1 or WP_013043701.1 or WP_013043953.1 | -
D(-)-tartrate dehydratase | D-tartrate -> H2O + Oxaloacetate | cytosol | 4.2.1.81 | WP_013042937.1 | -
Formyl-CoA Transferase | Formyl-CoA + Oxalate <-> Formate + Oxalyl-CoA | cytosol | 2.8.3.16 | WP_013041971.1 | -
Fructose-1-phosphate kinase | ATP + D-Fructose 1-phosphate -> ADP + D-Fructose 1,6-bisphosphate + H+ | cytosol | 2.7.1.56 | WP_013043086.1 | -
Glucosamine-6-phosphate deaminase | D-Glucosamine 6-phosphate + H2O -> D-Fructose 6-phosphate + Ammonium | cytosol | 3.5.99.6 | WP_013042291.1 | -
Mannose-6-phosphate isomerase | D-Mannose 6-phosphate <-> D-Fructose 6-phosphate | cytosol | 5.3.1.8 | WP_013043794.1 or WP_013044230.1 | -
D-galactose 1-phosphatase | Alpha-D-Galactose 1-phosphate + H2O -> D-Galactose + Phosphate | periplasm | 3.1.3.94 | WP_013044198.1 | -
L-galactonate oxidoreductase | L-Galactonate + NAD+ -> H+ + NADH + D-Tagaturonate | cytosol | 1.1.1. | WP_013042664.1 | -
Glucuronate isomerase (D-galacturonate) | D-Galacturonate <-> D-Tagaturonate | cytosol | 5.3.1.12 | WP_013044595.1 | -
Tagaturonate reductase | D-Altronate + NAD+ <-> H+ + NADH + D-Tagaturonate | cytosol | 1.1.1.58 | WP_013042465.1 | -
Galactonate dehydratase | D-Galactonate -> 2-Dehydro-3-deoxy-D-galactonate + H2O | cytosol | 4.2.1.6 | WP_041745277.1 or WP_083777375.1 | -
2-dehydro-3-deoxygalactonokinase | 2-Dehydro-3-deoxy-D-galactonate + ATP -> 2-Dehydro-3-deoxy-D-galactonate 6-phosphate + ADP + H+ | cytosol | 2.7.1.58 | - | -
Galactitol-1-phosphate dehydrogenase | Galactitol 1-phosphate + NAD+ <-> H+ + NADH + D-Tagatose 6-phosphate | cytosol | 1.1.1.251, 1.1.1. | WP_013042464.1 | -
Phosphofructokinase | ATP + D-Tagatose 6-phosphate -> ADP + H+ + D-Tagatose 1,6-biphosphate | cytosol | 2.7.1.56 | WP_041745726.1 | -
Glucuronate isomerase (D-glucuronate) | D-Glucuronate <-> D-Fructuronate | cytosol | 5.3.1.12 | WP_013044595.1 | -
Mannonate oxidoreductase | D-Mannonate + NAD+ <-> D-Fructuronate + H+ + NADH | cytosol | 1.1.1.57 | - | -
Hexokinase (D-mannose:ATP) | ATP + D-Mannose -> ADP + H+ + D-Mannose 6-phosphate | cytosol | 2.7.1.7 | - | -
Phosphomannomutase | D-Mannose 1-phosphate <-> D-Mannose 6-phosphate | cytosol | 5.4.2.8 | WP_013043649.1 | -
Hydroxypyruvate reductase (NADH) | H+ + Hydroxypyruvate + NADH -> (R)-Glycerate + NAD+ | cytosol | 1.1.1.81 | WP_013043091.1 or WP_013044337.1 | -
Tartronate semialdehyde reductase | 2-Hydroxy-3-oxopropanoate + H+ + NADH <-> (R)-Glycerate + NAD+ | cytosol | 1.1.1.60 | WP_013042191.1 | -
Ketoinositol reductase | Myo-Inositol + NADP+ <-> H+ + NADPH + 2-Inosose | cytosol | - | WP_013042706.1 or WP_013042993.1 | -
B-galactosidase | H2O + Lactose -> D-Galactose + D-Glucose | cytosol | 3.2.1.23 | WP_013042358.1 or WP_013042503.1 | -
Galactokinase | ATP + D-Galactose <-> ADP + Alpha-D-Galactose 1-phosphate + H+ | cytosol | 2.7.1.6 | WP_013042449.1 | -
Lactaldehyde dehydrogenase | H2O + L-Lactaldehyde + NAD+ -> 2 H+ + L-Lactate + NADH | cytosol | 1.2.1.22 | WP_013042195.1 or WP_013042638.1 | -
Lacaldehyde reductase (S-propane-1,2-diol forming) | H+ + L-Lactaldehyde + NADH <-> (S)-Propane-1,2-diol + NAD+ | cytosol | 1.1.1.77 | - | -
2-methylcitrate dehydratase | 2-Methylcitrate -> Cis-2-Methylaconitate + H2O | cytosol | 4.2.1.79 | - | -
2-methylisocitrate dehydratase | Cis-2-Methylaconitate + H2O <-> Methylisocitrate | cytosol | 4.2.1.99 | WP_013041804.1 | -
D-mannonate hydrolyase | D-Mannonate -> 2-Dehydro-3-deoxy-D-gluconate + H2O | cytosol | 4.2.1.8 | WP_013042207.1 or WP_013044513.1 | -
2-Oxobutanoate formate lyase | 2-Oxobutanoate + CoA -> Formate + Propanoyl-CoA | cytosol | 2.3.1.54 | WP_013043831.1 or (WP_013043831.1 and WP_013043832.1) | -
Phosphoglycolate phosphatase | 2-Phosphoglycolate + H2O -> Glycolate + Phosphate | cytosol | 3.1.3.18 | WP_013043005.1 or WP_083777416.1 | -
Phosphopentomutase 2 (deoxyribose) | 2-Deoxy-D-ribose 1-phosphate <-> 2-Deoxy-D-ribose 5-phosphate | cytosol | 5.4.2.7 | - | -
Deoxyribose-phosphate aldolase | 2-Deoxy-D-ribose 5-phosphate -> Acetaldehyde + Glyceraldehyde 3-phosphate | cytosol | 4.1.2.4 | WP_013044755.1 | -
Ureidoglycolate dehydrogenase | NAD+ + (-)-Ureidoglycolate -> H+ + NADH + Oxalureate | cytosol | 1.1.1.350 | WP_013044593.1 | -
Xylose isomerase | D-Xylose <-> D-Xylulose | cytosol | 5.3.1.5 | WP_013043164.1 | -
Xylulokinase | ATP + D-Xylulose -> ADP + H+ + D-Xylulose 5-phosphate | cytosol | 2.7.1.17 | WP_013043165.1 | -
Ribose 5-phosphate phosphatase | H2O + Alpha-D-Ribose 5-phosphate -> Phosphate + D-Ribose | cytosol | - | - | -
Ribokinase | ATP + D-Ribose -> ADP + H+ + Alpha-D-Ribose 5-phosphate | cytosol | 2.7.1.15 | WP_013042371.1 | -

Subsystem: Alternate Carbon Metabolism